Organism: Paramylibacter kogurei. Proteins placed by automatic annotation (unreviewed entries).

Sub-pathway: glycine from L-serine
Step 1 of 1: glycine hydroxymethyltransferase (EC 2.1.2.1). Genes: glyA (BFP76_13050, A0A2G5K8Q4)
  (6R)-5,10-methylene-5,6,7,8-tetrahydrofolate + glycine + H2O = (6S)-5,6,7,8-tetrahydrofolate + L-serine [RHEA:15481]

Pathway: glycine biosynthesis (amino-acid biosynthesis) in Paramylibacter kogurei.
